# Novobiocin biosynthesis - Kaistella carnis
KEGG pathway ccas00401
Organism: Kaistella carnis (Prokaryotes > Bacteria > Bacteroidota > Kaistella)
The steps and any description are KEGG's general ones. This genome's genes are matched to them by orthology.
Class: Metabolism > Biosynthesis of other secondary metabolites

Reactions:
L-Tyrosine <=> 3-(4-Hydroxyphenyl)pyruvate. L-Tyrosine + 2-Oxoglutarate <=> 3-(4-Hydroxyphenyl)pyruvate + L-Glutamate (R00734, EC 2.6.1.1, 2.6.1.9). Catalysed by aspartate aminotransferase: EIB73_02255, EIB73_02565, EIB73_07760; histidinol-phosphate aminotransferase: hisC (EIB73_01205).
Prephenate => 3-(4-Hydroxyphenyl)pyruvate. Prephenate + NAD+ <=> 3-(4-Hydroxyphenyl)pyruvate + CO2 + NADH + H+ (R01728, EC 1.3.1.12). Catalysed by prephenate dehydrogenase: EIB73_02045.
